NAD(+) biosynthesis in Neomoorella glycerini

Class: Cofactor biosynthesis. Proteins placed by automatic annotation (unreviewed entries).

Sub-pathway: iminoaspartate from L-aspartate (oxidase route)
Step 1 of 1: L-aspartate oxidase (EC 1.4.3.16). Genes: nadB_1 (MGLY_07030, A0A6I5ZPB3), nadB_2 (MGLY_34570, A0A6I5ZVB1)
  L-aspartate + O2 = iminosuccinate + H2O2 [RHEA:25876]

Sub-pathway: nicotinate D-ribonucleotide from nicotinate
Step 1 of 1: nicotinate phosphoribosyltransferase (EC 6.3.4.21); nicotinate-nucleotide diphosphorylase (carboxylating) (EC 2.4.2.19). Genes: MGLY_02610 (A0A6I5ZM21)
  5-phospho-alpha-D-ribose 1-diphosphate + nicotinate + ATP + H2O = nicotinate beta-D-ribonucleotide + ADP + phosphate + diphosphate [RHEA:36163]
  nicotinate beta-D-ribonucleotide + CO2 + diphosphate = quinolinate + 5-phospho-alpha-D-ribose 1-diphosphate + 2 H(+) [RHEA:12733]

Sub-pathway: quinolinate from iminoaspartate
Step 1 of 1: quinolinate synthase (EC 2.5.1.72). Genes: nadA (MGLY_34580, A0A6I5ZVF1)
  iminosuccinate + dihydroxyacetone phosphate = quinolinate + phosphate + 2 H2O + H(+) [RHEA:25888]

Sub-pathway: nicotinate D-ribonucleotide from quinolinate
Step 1 of 1: nicotinate-nucleotide diphosphorylase (carboxylating) (EC 2.4.2.19). Genes: nadC_2 (MGLY_34560, A0A6I5ZXM3)
  nicotinate beta-D-ribonucleotide + CO2 + diphosphate = quinolinate + 5-phospho-alpha-D-ribose 1-diphosphate + 2 H(+) [RHEA:12733]

Sub-pathway: deamido-NAD(+) from nicotinate D-ribonucleotide
Step 1 of 1: nicotinate-nucleotide adenylyltransferase (EC 2.7.7.18). Genes: nadD (MGLY_18390, A0A6I5ZSC7)
  nicotinate beta-D-ribonucleotide + ATP + H(+) = deamido-NAD(+) + diphosphate [RHEA:22860]

Sub-pathway: NAD(+) from deamido-NAD(+) (L-Gln route)
Step 1 of 1: NAD(+) synthase (glutamine-hydrolyzing) (EC 6.3.5.1). Genes: nadE_2 (MGLY_18280, A0A6I5ZRT0)
  deamido-NAD(+) + L-glutamine + ATP + H2O = L-glutamate + AMP + diphosphate + NAD(+) + H(+) [RHEA:24384]

Sub-pathway: NAD(+) from deamido-NAD(+) (ammonia route)
Step 1 of 1: NAD(+) synthase (EC 6.3.1.5). Genes: nadE_1 (MGLY_02200, A0A6I5ZMV5)
  deamido-NAD(+) + NH4(+) + ATP = AMP + diphosphate + NAD(+) + H(+) [RHEA:21188]
